EMBL GEMs Microbacteriaceae bacterium Alg239 V181: Membrane Lipid Metabolism
Organism: Microbacteriaceae bacterium Alg239 V181
51 reactions and 15 genes.
The model file names no subsystems; reactions are grouped by the subsystem or pathway that their identifiers have in BiGG, VMH, KEGG or MetaCyc, so a group may be only a fragment of its pathway.

- 3-Oxooctadecanoyl-CoA + CoA <-> Acetyl-CoA + Palmitoyl-CoA (n-C16:0CoA) in the cytosol. Acetyl-CoA acyltransferase (hexadecanoyl-CoA), (r), encoded by WP_071043456.1 or WP_071045987.1.
- 2 Acetyl-CoA <-> Acetoacetyl-CoA + CoA in the cytosol. Acetyl-CoA C-acetyltransferase (EC 2.3.1.9), encoded by WP_071043111.1 or WP_071043456.1 or WP_071044805.1 or WP_071045987.1.
- Acetoacetyl-CoA + H+ + NADH <-> (S)-3-Hydroxybutanoyl-CoA + NAD+ in the cytosol. 3-hydroxyacyl-CoA dehydrogenase (acetoacetyl-CoA) (EC 1.1.1.35), encoded by WP_071045662.1.
- (S)-3-Hydroxybutanoyl-CoA <-> Crotonoyl-CoA + H2O in the cytosol. 3-hydroxyacyl-CoA dehydratase (3-hydroxybutanoyl-CoA) (EC 4.2.1.55), encoded by WP_071043455.1 or WP_071045983.1 or WP_071046008.1.
- Butanoyl-CoA + FAD <-> Crotonoyl-CoA + FADH2 in the cytosol. Acyl-CoA dehydrogenase (butanoyl-CoA) (EC 1.3.99.3), encoded by WP_071045848.1 or WP_071046014.1.
- (S)-3-Hydroxybutanoyl-CoA + NAD+ -> Acetoacetyl-CoA + H+ + NADH in the cytosol. 3-hydroxyacyl-CoA dehydrogenase (acetoacetyl-CoA) (EC 1.1.1.35), encoded by WP_071043455.1 or WP_071046010.1.
- Acetoacetyl-CoA + CoA -> 2 Acetyl-CoA in the cytosol. 3-ketoacyl-CoA thiolase (EC 2.3.1.9), encoded by WP_071043456.1 or WP_071045987.1.
- Acetyl-CoA + Butanoyl-CoA <-> 3-Oxohexanoyl-CoA + CoA in the cytosol. Acetyl-CoA C-acyltransferase (butanoyl-CoA) (r) (EC 2.3.1.9), encoded by WP_071043456.1 or WP_071045987.1.
- 3-Oxohexanoyl-CoA + H+ + NADH <-> (S)-3-Hydroxyhexanoyl-CoA + NAD+ in the cytosol. 3-hydroxyacyl-CoA dehydrogenase (3-oxohexanoyl-CoA) (EC 1.1.1.35), encoded by WP_071045662.1.
- (S)-3-Hydroxyhexanoyl-CoA <-> H2O + Trans-Hex-2-enoyl-CoA in the cytosol. 3-hydroxyacyl-CoA dehydratase (3-hydroxyhexanoyl-CoA) (EC 4.2.1.74), encoded by WP_071043455.1 or WP_071045983.1 or WP_071046008.1.
- FAD + Hexanoyl-CoA (n-C6:0CoA) <-> FADH2 + Trans-Hex-2-enoyl-CoA in the cytosol. Acyl-CoA dehydrogenase (hexanoyl-CoA) (EC 1.3.99.3), encoded by WP_071045848.1 or WP_071046014.1.
- (S)-3-Hydroxyhexanoyl-CoA + NAD+ -> 3-Oxohexanoyl-CoA + H+ + NADH in the cytosol. 3-hydroxyacyl-CoA dehydrogenase (3-oxohexanoyl-CoA) (EC 1.1.1.35), encoded by WP_071043455.1 or WP_071046010.1.
- Acetyl-CoA + Hexanoyl-CoA (n-C6:0CoA) <-> 3-Oxooctanoyl-CoA + CoA in the cytosol. Acetyl-CoA C-acyltransferase (hexanoyl-CoA) (r) (EC 2.3.1.9), encoded by WP_071043456.1 or WP_071045987.1.
- 3-Oxooctanoyl-CoA + H+ + NADH <-> (S)-3-Hydroxyoctanoyl-CoA + NAD+ in the cytosol. 3-hydroxyacyl-CoA dehydrogenase (3-oxooctanoyl-CoA) (EC 1.1.1.35), encoded by WP_071045662.1.
- (S)-3-Hydroxyoctanoyl-CoA <-> H2O + Trans-Oct-2-enoyl-CoA in the cytosol. 3-hydroxyacyl-CoA dehydratase (3-hydroxyoctanoyl-CoA) (EC 4.2.1.74), encoded by WP_071043455.1 or WP_071045983.1 or WP_071046008.1.
- FAD + Octanoyl-CoA (n-C8:0CoA) <-> FADH2 + Trans-Oct-2-enoyl-CoA in the cytosol. Acyl-CoA dehydrogenase (octanoyl-CoA) (EC 1.3.99.3), encoded by WP_071045848.1.
- (S)-3-Hydroxyoctanoyl-CoA + NAD+ -> 3-Oxooctanoyl-CoA + H+ + NADH in the cytosol. 3-hydroxyacyl-CoA dehydrogenase (3-oxooctanoyl-CoA) (EC 1.1.1.35), encoded by WP_071043455.1 or WP_071046010.1.
- Acetyl-CoA + Octanoyl-CoA (n-C8:0CoA) <-> 3-Oxodecanoyl-CoA + CoA in the cytosol. Acetyl-CoA C-acyltransferase (octanoyl-CoA) (r) (EC 2.3.1.9), encoded by WP_071043456.1 or WP_071045987.1.
- 3-Oxodecanoyl-CoA + H+ + NADH <-> (S)-3-Hydroxydecanoyl-CoA + NAD+ in the cytosol. 3-hydroxyacyl-CoA dehydrogenase (3-oxodecanoyl-CoA) (EC 1.1.1.35), encoded by WP_071045662.1.
- (S)-3-Hydroxydecanoyl-CoA <-> Trans-Dec-2-enoyl-CoA + H2O in the cytosol. 3-hydroxyacyl-CoA dehydratase (3-hydroxydecanoyl-CoA) (EC 4.2.1.74), encoded by WP_071043455.1 or WP_071045983.1 or WP_071046008.1.
- Decanoyl-CoA (n-C10:0CoA) + FAD <-> Trans-Dec-2-enoyl-CoA + FADH2 in the cytosol. Acyl-CoA dehydrogenase (decanoyl-CoA) (EC 1.3.99.3), encoded by WP_071045848.1.
- (S)-3-Hydroxydecanoyl-CoA + NAD+ -> 3-Oxodecanoyl-CoA + H+ + NADH in the cytosol. 3-hydroxyacyl-CoA dehydrogenase (3-oxodecanoyl-CoA) (EC 1.1.1.35), encoded by WP_071043455.1 or WP_071046010.1.
- Acetyl-CoA + Dodecanoyl-CoA (n-C12:0CoA) <-> 3-Oxotetradecanoyl-CoA + CoA in the cytosol. Acetyl-CoA C-acyltransferase (dodecanoyl-CoA) (r) (EC 2.3.1.9), encoded by WP_071043456.1 or WP_071045987.1.
- 3-Oxotetradecanoyl-CoA + H+ + NADH <-> (S)-3-Hydroxytetradecanoyl-CoA + NAD+ in the cytosol. 3-hydroxyacyl-CoA dehydrogenase (3-oxotetradecanoyl-CoA) (EC 1.1.1.35), encoded by WP_071045662.1.
- (S)-3-Hydroxytetradecanoyl-CoA <-> H2O + Trans-Tetradec-2-enoyl-CoA in the cytosol. 3-hydroxyacyl-CoA dehydratase (3-hydroxytetradecanoyl-CoA) (EC 4.2.1.74), encoded by WP_071043455.1 or WP_071045983.1 or WP_071046008.1.
- FAD + Tetradecanoyl-CoA (n-C14:0CoA) <-> FADH2 + Trans-Tetradec-2-enoyl-CoA in the cytosol. Acyl-CoA dehydrogenase (tetradecanoyl-CoA) (EC 1.3.99.3), encoded by WP_071045848.1.
- Tetradecenoyl-CoA (n-C14:1CoA) <-> Trans-Tetradec-2-enoyl-CoA in the cytosol. 3-cis-2-trans-enoyl-CoA isomerase (EC 5.3.3.8), encoded by WP_071046008.1.
- (S)-3-Hydroxytetradecanoyl-CoA + NAD+ -> 3-Oxotetradecanoyl-CoA + H+ + NADH in the cytosol. 3-hydroxyacyl-CoA dehydrogenase (3-oxotetradecanoyl-CoA) (EC 1.1.1.35), encoded by WP_071043455.1 or WP_071046010.1.
- Acetyl-CoA + Tetradecanoyl-CoA (n-C14:0CoA) <-> 3-Oxohexadecanoyl-CoA + CoA in the cytosol. Acetyl-CoA C-acyltransferase (tetradecanoyl-CoA) (r) (EC 2.3.1.9), encoded by WP_071043456.1 or WP_071045987.1.
- 3-Oxohexadecanoyl-CoA + H+ + NADH <-> (S)-3-Hydroxyhexadecanoyl-CoA + NAD+ in the cytosol. 3-hydroxyacyl-CoA dehydrogenase (3-oxohexadecanoyl-CoA) (EC 1.1.1.35), encoded by WP_071045662.1.
- (S)-3-Hydroxyhexadecanoyl-CoA <-> H2O + Trans-Hexadec-2-enoyl-CoA in the cytosol. 3-hydroxyacyl-CoA dehydratase (3-hydroxyhexadecanoyl-CoA) (EC 4.2.1.74), encoded by WP_071043455.1 or WP_071045983.1 or WP_071046008.1.
- FAD + Palmitoyl-CoA (n-C16:0CoA) <-> FADH2 + Trans-Hexadec-2-enoyl-CoA in the cytosol. Acyl-CoA dehydrogenase (hexadecanoyl-CoA) (EC 1.3.99.3), encoded by WP_071045848.1.
- Hexadecenoyl-CoA (n-C16:1CoA) <-> Trans-Hexadec-2-enoyl-CoA in the cytosol. 3-cis-2-trans-enoyl-CoA isomerase (EC 5.3.3.8), encoded by WP_071046008.1.
- (S)-3-Hydroxyhexadecanoyl-CoA + NAD+ -> 3-Oxohexadecanoyl-CoA + H+ + NADH in the cytosol. 3-hydroxyacyl-CoA dehydrogenase (3-oxohexadecanoyl-CoA) (EC 1.1.1.35), encoded by WP_071043455.1 or WP_071046010.1.
- Acetyl-CoA + ATP + Bicarbonate -> ADP + H+ + Malonyl-CoA + Phosphate in the cytosol. Acetyl-CoA carboxylase (EC 6.4.1.2), no gene assigned.
- Acyl carrier protein + Malonyl-CoA <-> CoA + Malonyl-[acyl-carrier protein] in the cytosol. Malonyl-CoA-ACP transacylase (EC 2.3.1.86), encoded by WP_071043729.1.
- Acetoacetyl-ACP + 14 H+ + 4 Malonyl-[acyl-carrier protein] + 10 NADPH -> 4 Acyl carrier protein + 4 CO2 + Dodecanoyl-ACP (n-C12:0ACP) + 5 H2O + 10 NADP+ in the cytosol. Fatty acid biosynthesis (n-C12:0), no gene assigned.
- Acyl carrier protein + Acetyl-CoA <-> Acetyl-ACP + CoA in the cytosol. Acetyl-CoA ACP transacylase (EC 2.3.1.86), encoded by WP_071043423.1 or WP_071045390.1.
- Acetyl-ACP + H+ + Malonyl-[acyl-carrier protein] -> Acyl carrier protein + Acetoacetyl-ACP + CO2 in the cytosol. Beta-ketoacyl-ACP synthase (EC 2.3.1.86), encoded by WP_071043423.1 or WP_071045390.1.
- Dodecanoyl-ACP (n-C12:0ACP) + 2 H+ + Malonyl-[acyl-carrier protein] + NADPH -> (R)-3-Hydroxytetradecanoyl-[acyl-carrier protein] + Acyl carrier protein + CO2 + NADP+ in the cytosol. 3-hydroxy-myristoyl-ACP synthesis, encoded by WP_071043423.1 and WP_071044995.1.
- Acetyl-CoA + H+ + Malonyl-[acyl-carrier protein] -> Acetoacetyl-ACP + CO2 + CoA in the cytosol. Beta-ketoacyl-ACP synthase (2) (EC 2.3.1.180), encoded by WP_071043423.1 or WP_071045390.1.
- H+ + Malonyl-[acyl-carrier protein] -> Acetyl-ACP + CO2 in the cytosol. Malonyl-ACP decarboxylase (EC 4.1.1.87), encoded by WP_071043423.1 or WP_071045390.1.
- Dodecanoyl-CoA (n-C12:0CoA) + FAD -> Trans-Dodec-2-enoyl-CoA + FADH2 in the cytosol. Acyl-CoA dehydrogenase (dodecanoyl-CoA) (EC 1.3.99.3), encoded by WP_071045848.1.
- (S)-3-Hydroxydodecanoyl-CoA <-> Trans-Dodec-2-enoyl-CoA + H2O in the cytosol. 3-hydroxyacyl-CoA dehydratase (3-hydroxydodecanoyl-CoA) (EC 4.2.1.74), encoded by WP_071043455.1 or WP_071045983.1 or WP_071046008.1.
- FAD + Stearoyl-CoA (n-C18:0CoA) <-> FADH2 + Trans-Octadec-2-enoyl-CoA in the cytosol. Acyl-CoA dehydrogenase (octadecanoyl-CoA), encoded by WP_071045848.1.
- Octadecenoyl-CoA (n-C18:1CoA) <-> Trans-Octadec-2-enoyl-CoA in the cytosol. 3-cis-2-trans-enoyl-CoA isomerase (EC 5.3.3.8), encoded by WP_071046008.1.
- (S)-3-Hydroxyoctadecanoyl-CoA <-> H2O + Trans-Octadec-2-enoyl-CoA in the cytosol. 3-hydroxyacyl-CoA dehydratase (3-hydroxyoctadecanoyl-CoA) (EC 4.2.1.134), encoded by WP_071046008.1.
- 3-Oxooctadecanoyl-CoA + H+ + NADH <-> (S)-3-Hydroxyoctadecanoyl-CoA + NAD+ in the cytosol. 3-hydroxyacyl-CoA dehydrogenase (3-oxooctadecanoyl-CoA), peroxisomal (EC 1.1.1.35), encoded by WP_071045662.1.
- 3-Oxododecanoyl-CoA + CoA -> Acetyl-CoA + Decanoyl-CoA (n-C10:0CoA) in the cytosol. Acetyl-CoA C-acyltransferase (decanoyl-CoA) (r) (EC 2.3.1.9), encoded by WP_071043456.1 or WP_071045987.1.
- 3-Oxododecanoyl-CoA + H+ + NADH <-> (S)-3-Hydroxydodecanoyl-CoA + NAD+ in the cytosol. 3-hydroxyacyl-CoA dehydrogenase (3-oxododecanoyl-CoA) (EC 1.1.1.35), encoded by WP_071045662.1.
- (S)-3-Hydroxydodecanoyl-CoA + NAD+ -> 3-Oxododecanoyl-CoA + H+ + NADH in the cytosol. 3-hydroxyacyl-CoA dehydrogenase (3-oxododecanoyl-CoA) (EC 1.1.1.35), encoded by WP_071043455.1 or WP_071046010.1.

Genes: WP_071043111.1, WP_071043456.1, WP_071044805.1, WP_071045987.1, WP_071045848.1, WP_071046014.1, WP_071043423.1, WP_071045390.1, WP_071046008.1, WP_071043455.1, WP_071045983.1, WP_071045662.1, WP_071046010.1, WP_071044995.1, WP_071043729.1